RNA biosynthesis > RNA polymerase II-dependent transcription > transcription initiation > TFIIf basal transcription factor heterodimer > subunit alpha
Davidia involucrata, MapMan bin assignment (PLAZA 5.0)

Identifier: 15.3.3.4.1
Parent bin: RNA biosynthesis > RNA polymerase II-dependent transcription > transcription initiation > TFIIf basal transcription factor heterodimer

Genes assigned to this bin (1):
- Dinv07398
